Glycogen biosynthesis in Talaromyces islandicus

Class: Glycan biosynthesis. Proteins placed by automatic annotation (unreviewed entries).

Member: glycogen(starch) synthase (EC 2.4.1.11). Genes: PISL3812_04523 (A0A0U1LWA7)
  [(1->4)-alpha-D-glucosyl](n) + UDP-alpha-D-glucose = [(1->4)-alpha-D-glucosyl](n+1) + UDP + H(+) [RHEA:18549]
Other members. Genes: PISL3812_06793 (A0A0U1M2M2)
